One subsystem of EMBL GEMs Bizionia paragorgiae DSM 23842, a genome-scale metabolic model of Bizionia paragorgiae DSM 23842: 5 reactions and 7 genes.
The model file names no subsystems; reactions are grouped by the subsystem or pathway that their identifiers have in BiGG, VMH, KEGG or MetaCyc, so a group may be only a fragment of its pathway.

reaction | equation | compartment | EC | gene rule | PMID
Malic enzyme (NADP) | L-Malate + NADP+ → CO2 + NADPH + Pyruvate | cytosol | 1.1.1.40 | WP_092135521.1 | -
Inorganic diphosphatase | H2O + Diphosphate → H+ + 2 Phosphate | cytosol | 3.6.1.1 | WP_092131111.1 or WP_092134003.1 or WP_092134510.1 or WP_092136227.1 | -
Inorganic triphosphatase | H2O + Inorganic triphosphate → H+ + Phosphate + Diphosphate | cytosol | 3.6.1.25 | WP_092134510.1 or WP_092136227.1 | -
Phosphoenolpyruvate carboxylase | CO2 + H2O + Phosphoenolpyruvate → H+ + Oxaloacetate + Phosphate | cytosol | 4.1.1.31 | WP_092136311.1 | -
Phosphoenolpyruvate carboxykinase | ATP + Oxaloacetate → ADP + CO2 + Phosphoenolpyruvate | cytosol | 4.1.1.49 | WP_092135139.1 | -

Subsystem: Anaplerotic Reactions